One subsystem of EMBL GEMs Flavobacterium branchiophilum FL 15, a genome-scale metabolic model of Flavobacterium branchiophilum FL 15: 22 reactions and 21 genes.
The model file names no subsystems; reactions are grouped by the subsystem or pathway that their identifiers have in BiGG, VMH, KEGG or MetaCyc, so a group may be only a fragment of its pathway.

- L-Aspartate + GTP + IMP -> N6-(1,2-Dicarboxyethyl)-AMP + GDP + 2 H+ + Phosphate in the cytosol. Adenylosuccinate synthase (EC 6.3.4.4), encoded by WP_014083377.1.
- N6-(1,2-Dicarboxyethyl)-AMP <-> AMP + Fumarate in the cytosol. Adenylsuccinate lyase (EC 4.3.2.2), encoded by WP_014084083.1.
- (S)-2-[5-Amino-1-(5-phospho-D-ribosyl)imidazole-4-carboxamido]succinate <-> 5-Amino-1-(5-Phospho-D-ribosyl)imidazole-4-carboxamide + Fumarate in the cytosol. Adenylosuccinate lyase (EC 4.3.2.2), encoded by WP_014084083.1.
- 10-Formyltetrahydrofolate + 5-Amino-1-(5-Phospho-D-ribosyl)imidazole-4-carboxamide <-> 5-Formamido-1-(5-phospho-D-ribosyl)imidazole-4-carboxamide + 5,6,7,8-Tetrahydrofolate in the cytosol. Phosphoribosylaminoimidazolecarboxamide formyltransferase (EC 2.1.2.3), encoded by WP_014082836.1.
- H2O + IMP <-> 5-Formamido-1-(5-phospho-D-ribosyl)imidazole-4-carboxamide in the cytosol. IMP cyclohydrolase (EC 3.5.4.10), encoded by WP_014082836.1.
- 10-Formyltetrahydrofolate + N1-(5-Phospho-D-ribosyl)glycinamide <-> N2-Formyl-N1-(5-phospho-D-ribosyl)glycinamide + H+ + 5,6,7,8-Tetrahydrofolate in the cytosol. Phosphoribosylglycinamide formyltransferase (EC 2.1.2.2), encoded by WP_014082855.1 or WP_014085312.1.
- ATP + N2-Formyl-N1-(5-phospho-D-ribosyl)glycinamide + L-Glutamine + H2O -> ADP + 2-(Formamido)-N1-(5-phospho-D-ribosyl)acetamidine + L-Glutamate + H+ + Phosphate in the cytosol. Phosphoribosylformylglycinamidine synthase (EC 6.3.5.3), encoded by WP_014084099.1.
- ATP + 2-(Formamido)-N1-(5-phospho-D-ribosyl)acetamidine -> ADP + 5-amino-1-(5-phospho-D-ribosyl)imidazole + 2 H+ + Phosphate in the cytosol. Phosphoribosylaminoimidazole synthase (EC 6.3.3.1), encoded by WP_014083956.1 or WP_014085402.1.
- L-Aspartate + Carbamoyl phosphate -> N-Carbamoyl-L-aspartate + H+ + Phosphate in the cytosol. Aspartate carbamoyltransferase (EC 2.1.3.2), encoded by WP_014084649.1.
- (S)-Dihydroorotate + H2O <-> N-Carbamoyl-L-aspartate + H+ in the cytosol. Dihydroorotase (EC 3.5.2.3), encoded by WP_014083263.1 or WP_014083943.1.
- ATP + L-Glutamine + H2O + UTP -> ADP + CTP + L-Glutamate + 2 H+ + Phosphate in the cytosol. CTP synthase (glutamine) (EC 6.3.4.2), encoded by WP_014083882.1.
- (S)-Dihydroorotate + Ubiquinone-8 -> Orotate + Ubiquinol-8 in the cytosol. Dihydoorotic acid dehydrogenase (quinone8), encoded by WP_014084169.1.
- Orotidine 5'-phosphate + Diphosphate <-> Orotate + 5-Phospho-alpha-D-ribose 1-diphosphate in the cytosol. Orotate phosphoribosyltransferase (EC 2.4.2.10), encoded by WP_014084193.1.
- L-Glutamine + H2O + 5-Phospho-alpha-D-ribose 1-diphosphate -> L-Glutamate + Diphosphate + 5-Phospho-beta-D-ribosylamine in the cytosol. Glutamine phosphoribosyldiphosphate amidotransferase (EC 2.4.2.14), encoded by WP_014085385.1.
- ATP + Glycine + 5-Phospho-beta-D-ribosylamine <-> ADP + N1-(5-Phospho-D-ribosyl)glycinamide + H+ + Phosphate in the cytosol. Phosphoribosylglycinamide synthase (EC 6.3.4.13), encoded by WP_014085402.1.
- ATP + Formate + N1-(5-Phospho-D-ribosyl)glycinamide -> ADP + N2-Formyl-N1-(5-phospho-D-ribosyl)glycinamide + H+ + Phosphate in the cytosol. GAR transformylase-T (EC 2.1.2.-), encoded by WP_014085312.1.
- (S)-Dihydroorotate + Menaquinone 8 -> Menaquinol 8 + Orotate in the cytosol. Dihydroorotic acid (menaquinone-8), encoded by WP_014084169.1.
- H2O + IMP + Nicotinamide adenine dinucleotide -> H+ + Nicotinamide adenine dinucleotide - reduced + Xanthosine 5'-phosphate in the cytosol. IMP dehydrogenase (EC 1.1.1.205), encoded by WP_014084080.1 or WP_014084146.1.
- ATP + L-Glutamine + H2O + Xanthosine 5'-phosphate -> AMP + L-Glutamate + GMP + 2 H+ + Diphosphate in the cytosol. GMP synthase (EC 6.3.5.2), encoded by WP_014083835.1.
- DATP + GMP <-> DADP + GDP in the cytosol. Guanylate kinase  GMPdATP (EC 2.7.4.8), encoded by WP_014085405.1.
- H+ + Orotidine 5'-phosphate -> CO2 + UMP in the cytosol. Orotidine-5'-phosphate decarboxylase (EC 4.1.1.23), encoded by WP_014084868.1.
- 5-amino-1-(5-phospho-D-ribosyl)imidazole-4-carboxylate + L-Aspartate + ATP -> (S)-2-[5-Amino-1-(5-phospho-D-ribosyl)imidazole-4-carboxamido]succinate + ADP + H+ + Phosphate in the cytosol. Phosphoribosylaminoimidazolesuccinocarboxamide synthase (EC 6.3.2.6), encoded by WP_014084106.1.

Genes: WP_014084083.1, WP_014083377.1, WP_014082836.1, WP_014084649.1, WP_014083882.1, WP_014084169.1, WP_014083263.1, WP_014083943.1, WP_014082855.1, WP_014085312.1, WP_014085405.1, WP_014085385.1, WP_014083835.1, WP_014084080.1, WP_014084146.1, WP_014084868.1, WP_014084193.1, WP_014085402.1, WP_014083956.1, WP_014084106.1, WP_014084099.1

Subsystem: Purine and Pyrimidine Biosynthesis